D-ribose degradation in Pedobacter duraquae

Class: Carbohydrate metabolism. Proteins placed by automatic annotation (unreviewed entries).

Sub-pathway: D-ribose 5-phosphate from beta-D-ribopyranose
Step 2 of 2: ribokinase (EC 2.7.1.15). Genes: rbsK (CLV32_0724, A0A4R6IRB4)
  D-ribose + ATP = D-ribose 5-phosphate + ADP + H(+) [RHEA:13697]
